One subsystem of AGORA2 Paeniclostridium sordellii SSCC26591, a genome-scale metabolic model of Paeniclostridium sordellii SSCC26591, version 2.01: 7 reactions and 10 genes.
Reactions are grouped by the subsystem they have in other AGORA2 strains.

1. thiazole phosphate synthesis
   ATP + L-cysteine + 1-deoxy-D-xylulose 5-phosphate + L-tyrosine → 4-Hydroxy-benzyl alcohol + 4-Methyl-5-(2-phosphoethyl)-thiazole + L-alanine + AMP + CO2 + H2O + H+ + Diphosphate  (cytoplasm)
   Genes: unknown genes and (Paeniclostridium_sordellii_SSCC26591__.RAST.CDS.3368 or Paeniclostridium_sordellii_SSCC26591__.RAST.CDS.390 or Paeniclostridium_sordellii_SSCC26591__.RAST.CDS.2952 or Paeniclostridium_sordellii_SSCC26591__.RAST.CDS.3060 or Paeniclostridium_sordellii_SSCC26591__.RAST.CDS.1119)

2. thiamine-phosphate diphosphorylase, EC 2.5.1.3
   2-Methyl-4-amino-5-hydroxymethylpyrimidine diphosphate + 4-Methyl-5-(2-phosphoethyl)-thiazole + H+ → Diphosphate + Thiamin monophosphate  (cytoplasm)
   Genes: Paeniclostridium_sordellii_SSCC26591__.RAST.CDS.623

3. Thiamin Pyrophosphokinase (Ec 2.7.6.2)
   ATP + Thiamin → AMP + H+ + Thiamine diphosphate  (cytoplasm)
   Genes: Paeniclostridium_sordellii_SSCC26591__.RAST.CDS.2417

4. thiaminase, EC 3.5.99.2
   H2O + Thiamin → 4-Amino-5-hydroxymethyl-2-methylpyrimidine + 4-Methyl-5-(2-hydroxyethyl)-thiazole + H+  (cytoplasm)
   Genes: Paeniclostridium_sordellii_SSCC26591__.RAST.CDS.621

5. hydroxymethylpyrimidine kinase (ATP), EC 2.7.1.49
   4-Amino-5-hydroxymethyl-2-methylpyrimidine + ATP → 4-Amino-2-methyl-5-phosphomethylpyrimidine + ADP + H+  (cytoplasm)
   Genes: Paeniclostridium_sordellii_SSCC26591__.RAST.CDS.619

6. phosphomethylpyrimidine kinase, EC 2.7.4.7
   4-Amino-2-methyl-5-phosphomethylpyrimidine + ATP → 2-Methyl-4-amino-5-hydroxymethylpyrimidine diphosphate + ADP  (cytoplasm)
   Genes: Paeniclostridium_sordellii_SSCC26591__.RAST.CDS.619

7. hydroxyethylthiazole kinase, EC 2.7.1.50
   4-Methyl-5-(2-hydroxyethyl)-thiazole + ATP → 4-Methyl-5-(2-phosphoethyl)-thiazole + ADP + H+  (cytoplasm)
   Genes: Paeniclostridium_sordellii_SSCC26591__.RAST.CDS.620

Genes: Paeniclostridium_sordellii_SSCC26591__.RAST.CDS.620, Paeniclostridium_sordellii_SSCC26591__.RAST.CDS.619, Paeniclostridium_sordellii_SSCC26591__.RAST.CDS.3368, Paeniclostridium_sordellii_SSCC26591__.RAST.CDS.390, Paeniclostridium_sordellii_SSCC26591__.RAST.CDS.2952, Paeniclostridium_sordellii_SSCC26591__.RAST.CDS.3060, Paeniclostridium_sordellii_SSCC26591__.RAST.CDS.1119, Paeniclostridium_sordellii_SSCC26591__.RAST.CDS.2417, Paeniclostridium_sordellii_SSCC26591__.RAST.CDS.621, Paeniclostridium_sordellii_SSCC26591__.RAST.CDS.623

Subsystem: Thiamine metabolism